Purine biosynthesis in Burkholderia cepacia ATCC 25416

Genome GCF_003546465.1 (Betaproteobacteria); 17 of 20 orthologous groups present.

- PurF, Glutamine phosphoribosylpyrophosphate amidotransferase (COG0034; EC 2.4.2.14): DM41_RS34505 (WP_027791150.1, 510 aa)
  5-phospho-beta-D-ribosylamine + L-glutamate + diphosphate = 5-phospho-alpha-D-ribose 1-diphosphate + L-glutamine + H2O
- PurD, Phosphoribosylamine-glycine ligase (COG0151; EC 6.3.4.13): DM41_RS02690 (WP_021161100.1, 425 aa)
  5-phospho-beta-D-ribosylamine + glycine + ATP = N(1)-(5-phospho-beta-D-ribosyl)glycinamide + ADP + phosphate + H(+)
- PurN, Folate-dependent phosphoribosylglycinamide formyltransferase (COG0299; EC 2.1.2.2): DM41_RS03905 (WP_021160746.1, 220 aa), DM41_RS16915 (WP_027787438.1, 279 aa)
  N(1)-(5-phospho-beta-D-ribosyl)glycinamide + (6R)-10-formyltetrahydrofolate = N(2)-formyl-N(1)-(5-phospho-beta-D-ribosyl)glycinamide + (6S)-5,6,7,8-tetrahydrofolate + H(+)
- PurT, Formate-dependent phosphoribosylglycinamide formyltransferase (COG0027; EC 2.1.2.-): DM41_RS02820 (WP_027786813.1, 404 aa)
- PurU, Formyltetrahydrofolate hydrolase (COG0788; EC 3.5.1.10): DM41_RS05275 (WP_027789109.1, 294 aa), DM41_RS26055 (WP_027789722.1, 294 aa)
  (6R)-10-formyltetrahydrofolate + H2O = (6S)-5,6,7,8-tetrahydrofolate + formate + H(+)
- PurL1, Phosphoribosylformylglycinamidine (FGAM) synthase, synthetase domain (COG0046; EC 6.3.5.3): DM41_RS18670 (WP_027787164.1, 1354 aa)
  N(2)-formyl-N(1)-(5-phospho-beta-D-ribosyl)glycinamide + L-glutamine + ATP + H2O = 2-formamido-N(1)-(5-O-phospho-beta-D-ribosyl)acetamidine + L-glutamate + ADP + phosphate + H(+)
- PurL2, Phosphoribosylformylglycinamidine (FGAM) synthase, glutamine amidotransferase domain (COG0047; EC 6.3.5.3): DM41_RS18670 (WP_027787164.1, 1354 aa)
  N(2)-formyl-N(1)-(5-phospho-beta-D-ribosyl)glycinamide + L-glutamine + ATP + H2O = 2-formamido-N(1)-(5-O-phospho-beta-D-ribosyl)acetamidine + L-glutamate + ADP + phosphate + H(+)
- PurM, Phosphoribosylaminoimidazole (AIR) synthetase (COG0150; EC 6.3.3.1): DM41_RS11260 (WP_006484927.1, 351 aa)
  2-formamido-N(1)-(5-O-phospho-beta-D-ribosyl)acetamidine + ATP = 5-amino-1-(5-phospho-beta-D-ribosyl)imidazole + ADP + phosphate + H(+)
- PurK, Phosphoribosylaminoimidazole carboxylase (NCAIR synthetase) (COG0026; EC 6.3.4.18): DM41_RS04490 (WP_027789228.1, 403 aa)
  5-amino-1-(5-phospho-beta-D-ribosyl)imidazole + hydrogencarbonate + ATP = 5-carboxyamino-1-(5-phospho-D-ribosyl)imidazole + ADP + phosphate + 2 H(+)
- PurE, Phosphoribosylcarboxyaminoimidazole (NCAIR) mutase (COG0041; EC 5.4.99.18): DM41_RS04495 (WP_021164114.1, 173 aa)
  5-carboxyamino-1-(5-phospho-D-ribosyl)imidazole + H(+) = 5-amino-1-(5-phospho-D-ribosyl)imidazole-4-carboxylate
- PurC, Phosphoribosylaminoimidazole-succinocarboxamide (SAICAR) synthase (COG0152; EC 6.3.2.6): DM41_RS04500 (WP_021164115.1, 296 aa)
  5-amino-1-(5-phospho-D-ribosyl)imidazole-4-carboxylate + L-aspartate + ATP = (2S)-2-[5-amino-1-(5-phospho-beta-D-ribosyl)imidazole-4-carboxamido]succinate + ADP + phosphate + 2 H(+)
- PurB, Adenylosuccinate lyase (COG0015; EC 4.3.2.2): DM41_RS10740 (WP_027788377.1, 462 aa), DM41_RS28260 (WP_027790096.1, 452 aa)
  (1) N(6)-(1,2-dicarboxyethyl)-AMP = fumarate + AMP. (2) (2S)-2-[5-amino-1-(5-phospho-beta-D-ribosyl)imidazole-4-carboxamido]succinate = 5-amino-1-(5-phospho-beta-D-ribosyl)imidazole-4-carboxamide + fumarate
- PurH, Phosphoribosylaminoimidazolecarboxamide formyltransferase (AICAR transformylase) (COG0138; EC 2.1.2.3): DM41_RS10870 (WP_021162493.1, 521 aa)
  (6R)-10-formyltetrahydrofolate + 5-amino-1-(5-phospho-beta-D-ribosyl)imidazole-4-carboxamide = 5-formamido-1-(5-phospho-D-ribosyl)imidazole-4-carboxamide + (6S)-5,6,7,8-tetrahydrofolate
- PurA, Adenylosuccinate synthase (COG0104; EC 6.3.4.4): DM41_RS18095 (WP_011352252.1, 448 aa), DM41_RS22405 (WP_027792205.1, 432 aa)
  IMP + L-aspartate + GTP = N(6)-(1,2-dicarboxyethyl)-AMP + GDP + phosphate + 2 H(+)
- GuaB, IMP dehydrogenase/GMP reductase (COG0516; EC 1.1.1.205): DM41_RS19110 (WP_027787106.1, 486 aa)
  IMP + NAD(+) + H2O = XMP + NADH + H(+)
- GuaA1, GMP synthase, glutamine amidotransferase domain (COG0518; EC 6.3.5.2): DM41_RS07980 (WP_027788729.1, 236 aa), DM41_RS17445 (WP_049098307.1, 260 aa), DM41_RS19100 (WP_027787108.1, 539 aa)
  XMP + L-glutamine + ATP + H2O = GMP + L-glutamate + AMP + diphosphate + 2 H(+)
- GuaA2, GMP synthase, PP-ATPase domain/subunit (COG0519; EC 6.3.5.2): DM41_RS19100 (WP_027787108.1, 539 aa)
  XMP + L-glutamine + ATP + H2O = GMP + L-glutamate + AMP + diphosphate + 2 H(+)
Not found in this genome: PurS (COG1828), PurP (COG1759), PurO (COG3363)
